Organism: Danio rerio

Inferred computationally, by protein orthology, from the curated human pathway; names of forms and residue numbers follow that pathway's proteins.

Steps (the source gives no order):

Reaction 1: CDK1 phosphorylates VCPIP1
Equation: VCPIP1 + ATP -> phospho-vcpip1 + ADP
Compartment: endoplasmic reticulum lumen
Enzyme or catalyst: CDK1 [endoplasmic reticulum membrane], protein serine/threonine kinase activity (EC 2.7.11.-)
Where:
  phospho-vcpip1: with O-phospho-L-serine at 131
References, PMID: 15037600, 24163436, 25904330, 23827681

Reaction 2: OTUD7A hydrolyses K11diUb
Equation: K11-Ub -> 2 ubiquitin
Compartment: cytosol
Enzyme or catalyst: OTUD7A, cysteine-type deubiquitinase activity (EC 3.4.19.12)
Where:
  K11-Ub = any of Ub-11-RPS27A(1-76), Ub-11-UBA52(1-76) (ubc), Ub-11-UBB(1-76) (uba52), Ub-87-UBB(77-152) (uba52), Ub-163-UBB(153-228) (uba52), Ub-11-UBC(1-76)
  Ub-11-RPS27A(1-76): with ubiquitinylated lysine at 11
  Ub-11-UBA52(1-76) (ubc): with ubiquitinylated lysine at 11
  Ub-11-UBB(1-76) (uba52): with ubiquitinylated lysine at 11
  Ub-87-UBB(77-152) (uba52): with ubiquitinylated lysine at 87
  Ub-163-UBB(153-228) (uba52): with ubiquitinylated lysine at 163
  Ub-11-UBC(1-76): with ubiquitinylated lysine at 11
  ubiquitin = any of RPS27A(1-76), ubc(1-76), UBB(1-76) (uba52), UBB(77-152) (uba52), UBB(153-228) (uba52), ubb(1-76)
References, PMID: 23827681

Reaction 3: OTUD7B,TNFAIP3 deubiquitinate TRAF6
Equation: OTUD7B,TNFAIP3,ZRANB1:K48polyUb-TRAF6 + H2O -> OTUD7B,TNFAIP3,ZRANB1:TRAF6 + K48polyUb
Compartment: cytosol
Enzyme or catalyst: OTUD7B,TNFAIP3,ZRANB1:K48polyUb-TRAF6, K48-linked deubiquitinase activity
Where:
  OTUD7B,TNFAIP3,ZRANB1:K48polyUb-TRAF6 = complex of ZRANB1 (zranb1b), K48polyUb-TRAF6 (traf6)
  K48polyUb-TRAF6 (traf6): with ubiquitinylated lysine
  OTUD7B,TNFAIP3,ZRANB1:TRAF6 = complex of ZRANB1 (zranb1b), TRAF6
References, PMID: 19643665, 11463333, 15334086

Reaction 4: OTUD3 deubiquitinates PTEN
Equation: K48polyUb-PTEN (ptenb) -> ptenb
Compartment: cytosol
Enzyme or catalyst: OTUD3, cysteine-type deubiquitinase activity (EC 3.4.19.12)
Where:
  K48polyUb-PTEN (ptenb): with ubiquitinylated lysine
References, PMID: 26280536

Reaction 5: TNFAIP3 in OTUD7B:TNFAIP3:ZRANB1 deubiquitinates K63polyUb-TRAF6
Equation: OTUD7B,TNFAIP3,ZRANB1:K63polyUb-TRAF6 + H2O -> OTUD7B,TNFAIP3,ZRANB1:TRAF6 + K63polyUb
Compartment: cytosol
Enzyme or catalyst: OTUD7B,TNFAIP3,ZRANB1:K63polyUb-TRAF6, K63-linked deubiquitinase activity
Where:
  OTUD7B,TNFAIP3,ZRANB1:K63polyUb-TRAF6 = complex of ZRANB1 (zranb1b), K63polyUb-TRAF6 (traf6)
  K63polyUb-TRAF6 (traf6): with ubiquitinylated lysine at 124
References, PMID: 19643665, 15334086

Reaction 6: OTUB1,(OTUB2) binds TP53, UBE2D1, ESR1
Equation: UBE2D1,ESR1 + OTUB1,(OTUB2) -> OTUB1,(OTUB2):UBE2D1,ESR1
Compartment: nucleoplasm
Where:
  UBE2D1,ESR1 = any of ube2d1b, ESR1
  OTUB1,(OTUB2) = any of otub1a(2-271), Homologues of OTUB2
  Homologues of OTUB2 = any of otub1b, otub1a(1-234)
  OTUB1,(OTUB2):UBE2D1,ESR1 = complex of UBE2D1,ESR1, OTUB1,(OTUB2)
References, PMID: 19383985, 24920999

Reaction 7: OTUB1, (OTUB2) binds RNF128, TRAF3, TRAF6, RHOA
Equation: OTUB1,(OTUB2) + RNF128,TRAF3,TRAF6,RHOA,TP53 -> OTUB1,(OTUB2):RNF128,TRAF3,TRAF6,RHOA,TP53
Compartment: cytosol
Where:
  RNF128,TRAF3,TRAF6,RHOA,TP53 = any of rnf128a, TRAF3, TRAF6, RHOA (rhoac), TP53
  OTUB1,(OTUB2):RNF128,TRAF3,TRAF6,RHOA,TP53 = complex of OTUB1,(OTUB2), RNF128,TRAF3,TRAF6,RHOA,TP53
References, PMID: 20553488, 22124327, 19996094, 24920999, 14661020

Reaction 8: ZRANB1 binds APC
Equation: ZRANB1 (zranb1b) + K63polyUb-APC -> ZRANB1:K63polyUb-APC
Compartment: cytosol
Where:
  K63polyUb-APC: with ubiquitinylated lysine
  ZRANB1:K63polyUb-APC = complex of ZRANB1 (zranb1b), K63polyUb-APC
References, PMID: 18281465

Reaction 9: YOD1 binds VCP
Equation: YOD1 + VCP -> YOD1:VCP
Compartment: cytosol
Where:
  YOD1:VCP = complex of YOD1, VCP
References, PMID: 19818707, 24610782

Genes (22): A0A0N4SUD2, apc, cdk1, esr1, otub1a, otub1b, otud3, otud7a, ptenb, rhoac, rnf128a, rps27a, tp53, traf3, traf6, uba52, ubc, ube2d1b, vcp, vcpip1, yod1, zranb1b

Name of the pathway: Ovarian tumor domain proteases
Reactome R-DRE-5689896

Part of: Deubiquitination

References, PMID: 18164316, 18954305, 19626045, 20622874, 23827681, 19211026, 20725033, 17961127, 18270205, 22157957, 15258597